TGF-beta signaling pathway - Microcebus murinus (gray mouse lemur)
KEGG pathway mmur04350
Organism: Microcebus murinus (gray mouse lemur) (Eukaryotes > Animals > Mammals > Primates)
Derived from the reference map by orthology, which does not show that the pathway is active here.
Class: Environmental Information Processing > Signal transduction

The transforming growth factor-beta (TGF-beta) family members, which include TGF-betas, activins and bone morphogenetic proteins (BMPs), are structurally related secreted cytokines found in species ranging from worms and insects to mammals. A wide spectrum of cellular functions such as proliferation, apoptosis, differentiation and migration are regulated by TGF-beta family members. TGF-beta family member binds to the Type II receptor and recruits Type I, whereby Type II receptor phosphorylates and activates Type I. The Type I receptor, in turn, phosphorylates receptor-activated Smads ( R-Smads: Smad1, Smad2, Smad3, Smad5, and Smad8). Once phosphorylated, R-Smads associate with the co-mediator Smad, Smad4, and the heteromeric complex then translocates into the nucleus. In the nucleus, Smad complexes activate specific genes through cooperative interactions with other DNA-binding and coactivator (or co-repressor) proteins.

Interactions and regulation (reference wiring, genes placed by orthology)
BMP2/BMP4/BMP6 activates BMPR1A/BMPR1B/ACVR1.
BMPR1A/BMPR1B/ACVR1 activates SMAD1/SMAD5/SMAD9 by phosphorylation.
BMPR1A/BMPR1B/ACVR1 binds BMPR2/ACVR2A and the complex of HJV + NEO1.
INHBB activates BMPR1A/BMPR1B/ACVR1.
The complex of SMAD4 + SMAD1/SMAD5/SMAD9 induces expression of HAMP.
Fe3+ activates TFRC.
TFRC activates the complex of TFR2 + HFE.
The complex of TFR2 + HFE binds HJV.
NEO1 binds HJV.
RGMA/RGMB binds BMPR1A/BMPR1B/ACVR1.
SMAD1/SMAD5/SMAD9 activates SMAD4.
HFE binds TFR2.
GREM2/GREM1 inhibits BMP2 group (BMP2, BMP4, BMP5, BMP6, BMP7, BMP8B, GDF5, GDF6, GDF7, AMH, 105879533 [BMP8]).
BMP2 group activates BMPR2/AMHR2.
NBL1 inhibits BMP2 group.
CHRD inhibits BMP2 group.
BMP2/BMP4 activates BMPR1A/BMPR1B/ACVR1.
NOG inhibits BMP2 group.
BAMBI inhibits BMPR1A/BMPR1B/ACVR1.
The complex of SMAD4 + SMAD1/SMAD5/SMAD9 induces expression of ID1 group (ID1, ID2, ID3, ID4).
MAPK6/MAPK3/MAPK1 inhibits SMAD1/SMAD5/SMAD9 and SMAD2/SMAD3.
SMAD2/SMAD3 activates SMAD4.
TMEM53 inhibits SMAD1/SMAD5/SMAD9.
LEMD3 inhibits SMAD1/SMAD5/SMAD9 and SMAD2/SMAD3.
THBS1 inhibits LTBP1.
LTBP1 inhibits TGFB1/TGFB2/TGFB3.
TGFB1/TGFB2/TGFB3 activates TGFBR2.
TGFBR2 activates RHOA/105881031 [RHOA] and PPP2R1B group (PPP2R1B, PPP2R1A, PPP2CA, PPP2CB).
PPP2R1B group activates RPS6KB2/RPS6KB1 by dephosphorylation.
RHOA/105881031 [RHOA] activates ROCK1.
DCN inhibits TGFB1/TGFB2/TGFB3.
IFNG indirectly activates SMAD6/SMAD7.
SMAD6/SMAD7 inhibits SMAD2/SMAD3 and SMAD1/SMAD5/SMAD9.
SMAD6/SMAD7 binds SMURF2/SMURF1.
SMURF2/SMURF1 inhibits the complex of TGFBR2 + TGFBR1.
TNF indirectly activates SMAD6/SMAD7.
BAMBI inhibits TGFBR1.
TGFBR1 activates SMAD2/SMAD3 by phosphorylation.
ZFYVE16/ZFYVE9 dissociates from SMAD2/SMAD3.
The complex of SMAD4 + SMAD2/SMAD3 activates the complex of TFDP1 + E2F4/E2F5 + RBL1.
The complex of TFDP1 + E2F4/E2F5 + RBL1 represses expression of MYC.
MYC inhibits CDKN2B.
The complex of SKP1 + CUL1 + RBX1 inhibits SMAD2/SMAD3.
SKI binds the complex of NCOR1 + SKIL + HDAC2/HDAC1 + SIN3A.
The complex of SKI + NCOR1 + SKIL + HDAC2/HDAC1 + SIN3A inhibits SMAD4.
FMOD inhibits TGFB1/TGFB2/TGFB3.
EMP3 binds TGFBR2.
LRRC32/NRROS activates TGFB1/TGFB2/TGFB3 by binding.
TGIF1/TGIF2 inhibits SMAD2/SMAD3.
The complex of SP1 + EP300/CREBBP induces expression of CDKN2B.
FST inhibits INHBA/INHBB/INHBE.
INHBA/INHBB/INHBE activates ACVR2A/ACVR2B.
INHBA/INHBB/INHBE inhibits TGFB1/TGFB2/TGFB3 and NODAL.
NODAL activates ACVR2A/ACVR2B.
105863732 [LEFTY] inhibits TGFB1/TGFB2/TGFB3 and NODAL.
IGSF1 inhibits ACVR1/ACVR1B.
ACVR1/ACVR1B activates SMAD2/SMAD3 by phosphorylation.
BAMBI inhibits ACVR1/ACVR1B.
ACVR1B/ACVR1C activates SMAD2/SMAD3 by phosphorylation.
The complex of SMAD4 + SMAD2/SMAD3 induces expression of PITX2.

Genes
SKP1 (105869977): S-phase kinase-associated protein 1 [K03094]
TNF (105858137): tumor necrosis factor isoform X1 [K03156]
CUL1 (105873323): cullin-1 [K03347]
PPP2R1B (105862927): serine/threonine-protein phosphatase 2A 65 kDa regulatory subunit A beta isoform isoform X1 [K03456]
PPP2R1A (105882885): serine/threonine-protein phosphatase 2A 65 kDa regulatory subunit A alpha isoform [K03456]
RBX1 (105858549): E3 ubiquitin-protein ligase RBX1 [K03868; EC 2.3.2.32]
MAPK6 (105870697): mitogen-activated protein kinase 1/3 [K04371; EC 2.7.11.24]
MAPK3 (105871124): mitogen-activated protein kinase 3 [K04371; EC 2.7.11.24]
MAPK1 (105877796): mitogen-activated protein kinase 1 [K04371; EC 2.7.11.24]
MYC (105882748): myc proto-oncogene protein isoform X1 [K04377]
PPP2CA (105869976): serine/threonine-protein phosphatase 2A catalytic subunit alpha isoform [K04382; EC 3.1.3.16]
PPP2CB (105882048): serine/threonine-protein phosphatase 2A catalytic subunit beta isoform [K04382; EC 3.1.3.16]
TGFBR2 (105883482): TGF-beta receptor type-2 isoform X1 [K04388; EC 2.7.11.30]
EP300 (105858560): histone acetyltransferase p300 [K04498; EC 2.3.1.48]
CREBBP (105859673): CREB-binding protein isoform X1 [K04498; EC 2.3.1.48]
SMAD2 (105860538): mothers against decapentaplegic homolog 2 isoform X1 [K04500]
SMAD4 (105874233): mothers against decapentaplegic homolog 4 isoform X1 [K04501]
RHOA (105874961): transforming protein RhoA [K04513]
105881031: transforming protein RhoA-like isoform X1 [K04513]
ROCK1 (105860971): rho-associated protein kinase 1 isoform X1 [K04514; EC 2.7.11.39]
NCOR1 (105856305): nuclear receptor corepressor 1 isoform X1 [K04650]
CHRD (105855756): chordin [K04657]
NOG (105858563): noggin [K04658]
DCN (105865374): decorin [K04660]
FST (105867022): follistatin [K04661]
BMP4 (105867695): bone morphogenetic protein 4 isoform X1 [K04662]
BMP5 (105880033): bone morphogenetic protein 5 isoform X1 [K04663]
GDF5 (105865867): growth/differentiation factor 5 [K04664]
AMH (105860742): muellerian-inhibiting factor [K04665]
NODAL (105870194): nodal homolog isoform X1 [K04666]
INHBA (105858102): inhibin beta A chain [K04667]
105863732: left-right determination factor 2 isoform X1 [K04668]
ACVR2A (105860222): activin receptor type-2A [K04670; EC 2.7.11.30]
BMPR2 (105856941): bone morphogenetic protein receptor type-2 [K04671; EC 2.7.11.30]
AMHR2 (105870805): anti-mullerian hormone receptor type-2 [K04672; EC 2.7.11.30]
BMPR1A (105884272): bone morphogenetic protein receptor type-1A [K04673; EC 2.7.11.30]
TGFBR1 (105873781): TGF-beta receptor type-1 isoform X1 [K04674; EC 2.7.11.30]
ACVR1 (105860463): activin receptor type-1 [K04675; EC 2.7.11.30]
SMAD1 (105881851): mothers against decapentaplegic homolog 1 [K04676]
SMAD6 (105868112): mothers against decapentaplegic homolog 6 [K04677]
SMURF2 (105861697): E3 ubiquitin-protein ligase SMURF2 isoform X1 [K04678; EC 2.3.2.26]
SMURF1 (105868303): E3 ubiquitin-protein ligase SMURF1 isoform X1 [K04678; EC 2.3.2.26]
ZFYVE16 (105872635): zinc finger FYVE domain-containing protein 16 [K04679]
ZFYVE9 (105877555): zinc finger FYVE domain-containing protein 9 isoform X1 [K04679]
ID1 (105866064): DNA-binding protein inhibitor ID1 [K04680]
RBL1 (105865895): retinoblastoma-like protein 1 isoform X1 [K04681]
E2F4 (105859043): transcription factor E2F4 isoform X1 [K04682]
E2F5 (105876538): LOW QUALITY PROTEIN: transcription factor E2F5 [K04682]
TFDP1 (105871903): transcription factor Dp-1 isoform X1 [K04683]
SP1 (105870777): transcription factor Sp1 [K04684]
CDKN2B (105874193): cyclin-dependent kinase 4 inhibitor B [K04685]
PITX2 (105872300): paired-like homeodomain transcription factor 2 [K04686]
IFNG (105880942): interferon gamma [K04687]
RPS6KB2 (105867475): ribosomal protein S6 kinase beta-2 [K04688; EC 2.7.11.1]
RPS6KB1 (105874527): ribosomal protein S6 kinase beta-1 isoform X1 [K04688; EC 2.7.11.1]
HDAC2 (105864982): LOW QUALITY PROTEIN: histone deacetylase 2 [K06067; EC 3.5.1.98]
HDAC1 (105871810): histone deacetylase 1 isoform X1 [K06067; EC 3.5.1.98]
TFRC (105879830): transferrin receptor protein 1 isoform X1 [K06503]
NEO1 (105862142): neogenin isoform X1 [K06766]
FBN1 (105870753): fibrillin 1 [K06825]
RGMB (105876072): RGM domain family member B [K06847]
FMOD (105868171): fibromodulin [K08121]
BAMBI (105884666): BMP and activin membrane-bound inhibitor homolog isoform X1 [K10162]
SIN3A (105854832): paired amphipathic helix protein Sin3a [K11644]
TGFB1 (105869115): transforming growth factor beta-1 isoform X1 [K13375]
TGFB2 (105868760): transforming growth factor beta-2 isoform X1 [K13376]
TGFB3 (105858956): transforming growth factor beta-3 isoform X1 [K13377]
ACVR1B (105870287): activin receptor type-1B [K13567; EC 2.7.11.30]
ACVR1C (105860477): activin receptor type-1C [K13568; EC 2.7.11.30]
BMPR1B (105870796): LOW QUALITY PROTEIN: bone morphogenetic protein receptor type-1B [K13578; EC 2.7.11.30]
ACVR2B (105866814): activin receptor type-2B [K13596; EC 2.7.11.30]
BMP6 (105865176): bone morphogenetic protein 6 [K16620]
BMP7 (105874543): bone morphogenetic protein 7 [K16621]
105879533: bone morphogenetic protein 8A [K16622]
BMP8B (109731042): LOW QUALITY PROTEIN: bone morphogenetic protein 8B [K16622]
SMAD5 (105869422): mothers against decapentaplegic homolog 5 [K16790]
SMAD9 (105862079): mothers against decapentaplegic homolog 9 [K16791]
THBS1 (105872421): thrombospondin-1 [K16857]
ID2 (105882948): DNA-binding protein inhibitor ID2 [K17693]
ID3 (105863546): DNA-binding protein inhibitor ID3 [K17694]
ID4 (105865245): DNA-binding protein inhibitor ID4 [K17695]
SKIL (105879190): Ski-like protein [K18499]
TGIF1 (105861024): homeobox protein TGIF1 [K19383]
LEMD3 (105880973): inner nuclear membrane protein Man1 [K19410]
TGIF2 (105865846): homeobox protein TGIF2 [K19553]
NBL1 (105884012): neuroblastoma suppressor of tumorigenicity 1 [K19558]
LTBP1 (105884479): latent transforming growth factor beta binding protein 1 [K19559]
SMAD7 (105874253): mothers against decapentaplegic homolog 7 [K19631]
GDF6 (105875653): growth/differentiation factor 6 [K20012]
GDF7 (105884031): growth/differentiation factor 7 [K20013]
BMP2 (105866089): bone morphogenetic protein 2 [K21283]
INHBB (105863027): inhibin beta B chain [K22687]
INHBE (105877975): inhibin beta E chain [K22689]
RGMA (105862341): repulsive guidance molecule A isoform X1 [K23096]
HJV (105869836): hemojuvelin [K23100]
HAMP (105876936): hepcidin [K23106]
GREM2 (105856507): gremlin [K23318]
GREM1 (105872385): gremlin [K23318]
THSD4 (105873398): thrombospondin type-1 domain-containing protein 4 [K23377]
SMAD3 (105857966): mothers against decapentaplegic homolog 3 isoform X1 [K23605]
TFR2 (105868381): transferrin receptor protein 2 [K23910]
IGSF1 (105871428): immunoglobulin superfamily member 1 [K26168]
EMP3 (105865631): epithelial membrane protein 3 [K26257]
LRRC32 (105860398): transforming growth factor beta activator LRRC32 [K26316]
NRROS (105879813): transforming growth factor beta activator LRRC33 [K26317]
SKI (105877667): Ski oncogene [K26503]
HFE (105858283): hereditary hemochromatosis protein [K26535]
TMEM53 (105877445): transmembrane protein 53 [K28359]
